# Osteoclast differentiation - Phodopus roborovskii (desert hamster)
KEGG pathway prob04380
Organism: Phodopus roborovskii (desert hamster) (Eukaryotes > Animals > Mammals > Rodents)
Genes are placed on KEGG's reference pathway by orthology. The organism may not use every step.
Class: Organismal Systems > Development and regeneration

The osteoclasts, multinucleared cells originating from the hematopoietic monocyte-macrophage lineage, are responsible for bone resorption. Osteoclastogenesis is mainly regulated by signaling pathways activated by RANK and immune receptors, whose ligands are expressed on the surface of osteoblasts. Signaling from RANK changes gene expression patterns through transcription factors like NFATc1 and characterizes the active osteoclast.

Interactions and regulation (reference wiring, genes placed by orthology):
Csf1 activates Csf1r.
Csf1r indirectly activates Grb2 and Pik3r2 group (Pik3r2, Pik3r3, Pik3r1, Pik3ca, Pik3cb, Pik3cd).
Grb2 indirectly activates Mapk3/Mapk1/127216731 [ERK].
Pik3r2 group indirectly activates Akt3/Akt1/Akt2.
Ifng activates Ifngr1/Ifngr2.
Ifngr1/Ifngr2 indirectly activates Stat1.
Stat1 indirectly inhibits Traf6/Traf2.
Traf6/Traf2 activates the complex of Map3k7 + Tab1/Tab2.
Traf6/Traf2 binds Lck/Fyn and Gab2.
Traf6/Traf2 indirectly activates Rac1 and Map3k14.
Lck/Fyn indirectly activates Pik3r2 group.
Map3k14 activates Chuk by phosphorylation.
Chuk activates Relb/Nfkb2 by phosphorylation.
Relb/Nfkb2 induces expression of Nfatc1 and Ifnb1.
Gab2 binds Plcg2.
Rac1 activates Nox1 group (Nox1, Ncf2, Ncf1, Ncf4, 127234514 [CYBA]).
Il1a/Il1b activates Il1r1.
Il1r1 indirectly activates Traf6/Traf2.
Cyld inhibits Traf6/Traf2.
Cyld binds Sqstm1.
Sqstm1 binds Traf6/Traf2.
Tnf activates Tnfrsf1a.
Tnfrsf1a activates Traf6/Traf2.
Tgfb1/Tgfb2 activates Tgfbr1/Tgfbr2.
Tnfrsf11b inhibits Tnfsf11.
Tnfsf11 activates Tnfrsf11a.
Tnfrsf11a activates Traf6/Traf2.
Tnfrsf11a indirectly activates Btk/Tec.
Tnfrsf11a indirectly activates Fcgr1a group (Fcgr1a, Fcgr2a, Fcgr2b, 127223278 [FCGR3]) and Tyrobp by phosphorylation.
Btk/Tec activates Plcg2 by phosphorylation.
Btk/Tec binds Blnk/Lcp2.
Blnk/Lcp2 binds Plcg2.
Fhl2 inhibits Traf6/Traf2.
Map3k7 indirectly activates Map2k1, Map2k6 and Map2k7 by phosphorylation.
Map3k7 activates Ikbkb by phosphorylation.
Ikbkb phosphorylates Nfkbia.
Nfkbia dissociates from Nfkb1/Rela.
Nfkb1/Rela induces expression of Nfatc1 and Ifnb1.
Map2k6 activates Mapk13 group (Mapk13, Mapk14, Mapk12, Mapk11, 127225455 [P38]) by phosphorylation.
Mapk13 group activates Fos group (Fos, Fosl1, Fosl2, Fosb, Jun, Jund, Junb) by phosphorylation.
Fos group induces expression of Nfatc1, Ifnb1, Ctsk, Acp5, Calcr and Itgb3.
Map2k7 activates Mapk8/Mapk9/Mapk10 by phosphorylation.
Mapk8/Mapk9/Mapk10 activates Fos group by phosphorylation.
The complex of Oscar group (Oscar, 127238408 [LILR], 127238410 [LILR], 127238413 [LILR], 127238414 [LILR], 127238416 [LILR], 127238512 [LILR], 127238513 [LILR], 127238517 [LILR], 127238518 [LILR], 127238697 [LILR], 127238698 [LILR], 127238950 [LILR], 127238951 [LILR], 127238963 [LILR]) + Fcgr1a group binds Syk.
Syk activates Blnk/Lcp2 by phosphorylation.
The complex of Trem2/Sirpa/127233070 [SIRPA_B1_G] + Tyrobp binds Syk.
Hydrogen peroxide indirectly activates Mapk13 group and Mapk8/Mapk9/Mapk10.
Ppp3ca group (Ppp3ca, Ppp3cc, Ppp3cb, Ppp3r2, Ppp3r1) activates Nfatc1 by dephosphorylation.
Nfatc1 induces expression of Ctsk, Acp5, Calcr and Itgb3.
Ifnb1 activates Ifnar1/Ifnar2.
Ifnar1/Ifnar2 binds Jak1/Tyk2.
Jak1/Tyk2 activates Stat1/Stat2 by phosphorylation.
Stat1/Stat2 binds Irf9.
Irf9 indirectly inhibits Fos.
Socs1/Socs3/127223018 [SOCS1] binds Jak1/Tyk2.
Camk4 activates Creb1 by phosphorylation.
Creb1 induces expression of Ctsk, Acp5, Calcr, Itgb3 and Fos.
Pparg induces expression of Fos.

Genes:
Csf1 (127216878): macrophage colony-stimulating factor 1 isoform X1 [K05453]
Csf1r (127234180): macrophage colony-stimulating factor 1 receptor isoform X1 [K05090; EC 2.7.10.1]
Grb2 (127219174): growth factor receptor-bound protein 2 [K04364]
Mapk3 (127228340): mitogen-activated protein kinase 3 isoform X1 [K04371; EC 2.7.11.24]
127216731: mitogen-activated protein kinase 1 [K04371; EC 2.7.11.24]
Mapk1 (127226948): mitogen-activated protein kinase 1 [K04371; EC 2.7.11.24]
Pik3ca (127223328): phosphatidylinositol 4,5-bisphosphate 3-kinase catalytic subunit alpha isoform isoform X1 [K00922; EC 2.7.1.153]
Pik3cb (127238024): phosphatidylinositol 4,5-bisphosphate 3-kinase catalytic subunit beta isoform [K00922; EC 2.7.1.153]
Pik3cd (127213428): phosphatidylinositol 4,5-bisphosphate 3-kinase catalytic subunit delta isoform [K00922; EC 2.7.1.153]
Pik3r2 (127217216): phosphatidylinositol 3-kinase regulatory subunit beta [K02649]
Pik3r3 (127225197): phosphatidylinositol 3-kinase regulatory subunit gamma isoform X1 [K02649]
Pik3r1 (127220972): phosphatidylinositol 3-kinase regulatory subunit alpha [K02649]
Akt3 (127223664): RAC-gamma serine/threonine-protein kinase isoform X1 [K04456; EC 2.7.11.1]
Akt1 (127231187): RAC-alpha serine/threonine-protein kinase [K04456; EC 2.7.11.1]
Akt2 (127239025): RAC-beta serine/threonine-protein kinase [K04456; EC 2.7.11.1]
Ifng (127215720): interferon gamma [K04687]
Ifngr1 (127215047): interferon gamma receptor 1 [K05132]
Ifngr2 (127227515): interferon gamma receptor 2 [K05133]
Stat1 (127226208): signal transducer and activator of transcription 1-alpha/beta [K11220]
Il1a (127221461): interleukin-1 alpha [K04383]
Il1b (127221462): interleukin-1 beta [K04519]
Il1r1 (127236676): interleukin-1 receptor type 1 [K04386]
Tnf (127224347): tumor necrosis factor [K03156]
Tnfrsf1a (127213032): tumor necrosis factor receptor superfamily member 1A [K03158]
Tgfb1 (127238425): transforming growth factor beta-1 proprotein [K13375]
Tgfb2 (127223750): transforming growth factor beta-2 proprotein isoform X1 [K13376]
Tgfbr1 (127224670): TGF-beta receptor type-1 isoform X1 [K04674; EC 2.7.11.30]
Tgfbr2 (127234956): TGF-beta receptor type-2 isoform X1 [K04388; EC 2.7.11.30]
Tnfsf11 (127230483): tumor necrosis factor ligand superfamily member 11 [K05473]
Tnfrsf11a (127236303): tumor necrosis factor receptor superfamily member 11A [K05147]
Tnfrsf11b (127235300): tumor necrosis factor receptor superfamily member 11B [K05148]
Traf2 (127222603): TNF receptor-associated factor 2 isoform X1 [K03173; EC 2.3.2.27]
Traf6 (127222196): TNF receptor-associated factor 6 [K03175; EC 2.3.2.27]
Lck (127225402): tyrosine-protein kinase Lck [K05856; EC 2.7.10.2]
Fyn (127215149): tyrosine-protein kinase Fyn isoform X1 [K05703; EC 2.7.10.2]
Map3k14 (127216792): mitogen-activated protein kinase kinase kinase 14 [K04466; EC 2.7.11.25]
Chuk (127233576): inhibitor of nuclear factor kappa-B kinase subunit alpha isoform X1 [K04467; EC 2.7.11.10]
Relb (127238844): transcription factor RelB isoform X1 [K09253]
Nfkb2 (127233275): nuclear factor NF-kappa-B p100 subunit [K04469]
Map3k7 (127224461): mitogen-activated protein kinase kinase kinase 7 isoform X1 [K04427; EC 2.7.11.25]
Tab1 (127225789): TGF-beta-activated kinase 1 and MAP3K7-binding protein 1 [K04403]
Tab2 (127237647): TGF-beta-activated kinase 1 and MAP3K7-binding protein 2 [K04404]
Ikbkg (127217362): NF-kappa-B essential modulator isoform X1 [K07210]
Ikbkb (127220313): inhibitor of nuclear factor kappa-B kinase subunit beta isoform X1 [K07209; EC 2.7.11.10]
Nfkbia (127230598): NF-kappa-B inhibitor alpha [K04734]
Rela (127228707): transcription factor p65 isoform X1 [K04735]
Nfkb1 (127222971): nuclear factor NF-kappa-B p105 subunit isoform X1 [K02580]
127223216: nuclear factor of activated T-cells, cytoplasmic 2 [K17332]
127225333: nuclear factor of activated T-cells, cytoplasmic 2 [K17332]
Nfatc1 (127235061): nuclear factor of activated T-cells, cytoplasmic 1 isoform X1 [K04446]
Ifnb1 (127224840): interferon beta [K05415]
Map2k1 (127231875): dual specificity mitogen-activated protein kinase kinase 1 isoform X1 [K04368; EC 2.7.12.2]
Map2k6 (127218712): dual specificity mitogen-activated protein kinase kinase 6 [K04433; EC 2.7.12.2]
Mapk13 (127224210): mitogen-activated protein kinase 13 [K04441; EC 2.7.11.24]
Mapk14 (127224217): mitogen-activated protein kinase 14 isoform X1 [K04441; EC 2.7.11.24]
127225455: mitogen-activated protein kinase 13-like [K04441; EC 2.7.11.24]
Mapk12 (127225941): mitogen-activated protein kinase 12 isoform X1 [K04441; EC 2.7.11.24]
Mapk11 (127225942): mitogen-activated protein kinase 11 [K04441; EC 2.7.11.24]
Map2k7 (127237193): dual specificity mitogen-activated protein kinase kinase 7 isoform X1 [K04431; EC 2.7.12.2]
Mapk8 (127235390): mitogen-activated protein kinase 8 isoform X1 [K04440; EC 2.7.11.24]
Mapk9 (127219360): mitogen-activated protein kinase 9 isoform X1 [K04440; EC 2.7.11.24]
Mapk10 (127232178): mitogen-activated protein kinase 10 isoform X1 [K04440; EC 2.7.11.24]
Fos (127230991): protein c-Fos [K04379]
Fosb (127239036): protein FosB isoform X1 [K09029]
Fosl2 (127220107): fos-related antigen 2 [K09030]
Fosl1 (127228692): fos-related antigen 1 [K04502]
Jun (127224952): transcription factor Jun [K04448]
Jund (127217209): transcription factor JunD [K04449]
Junb (127229912): transcription factor JunB [K09028]
Rac1 (127237270): ras-related C3 botulinum toxin substrate 1 isoform X1 [K04392]
Nox1 (127217829): NADPH oxidase 1 [K08008]
127234514: cytochrome b-245 light chain [K08009]
Ncf2 (127223415): neutrophil cytosol factor 2 [K08010]
Ncf1 (127236897): neutrophil cytosol factor 1 [K08011]
Ncf4 (127225743): neutrophil cytosol factor 4 [K08012]
Btk (127218588): tyrosine-protein kinase BTK [K07370; EC 2.7.10.2]
Tec (127232110): tyrosine-protein kinase Tec [K07364; EC 2.7.10.2]
Oscar (127238959): osteoclast-associated immunoglobulin-like receptor [K14377]
127238408: leukocyte immunoglobulin-like receptor subfamily B member 3 isoform X1 [K06512]
127238410: leukocyte immunoglobulin-like receptor subfamily A member 6 isoform X1 [K06512]
127238413: leukocyte immunoglobulin-like receptor subfamily A member 5 [K06512]
127238414: leukocyte immunoglobulin-like receptor subfamily B member 4A isoform X1 [K06512]
127238416: leukocyte immunoglobulin-like receptor subfamily A member 5 [K06512]
127238512: leukocyte immunoglobulin-like receptor subfamily A member 5 [K06512]
127238513: leukocyte immunoglobulin-like receptor subfamily A member 5 [K06512]
127238517: LOW QUALITY PROTEIN: neutrophil immunoglobulin-like receptor 1 [K06512]
127238518: leukocyte immunoglobulin-like receptor subfamily B member 3 [K06512]
127238697: leukocyte immunoglobulin-like receptor subfamily B member 3A [K06512]
127238698: leukocyte immunoglobulin-like receptor subfamily A member 5 isoform X1 [K06512]
127238950: leukocyte immunoglobulin-like receptor subfamily B member 3 isoform X1 [K06512]
127238951: leukocyte immunoglobulin-like receptor subfamily B member 3 isoform X1 [K06512]
127238963: leukocyte immunoglobulin-like receptor subfamily B member 3 [K06512]
Fcgr1a (127232830): high affinity immunoglobulin gamma Fc receptor I isoform X1 [K06498]
Fcgr2a (127223560): low affinity immunoglobulin gamma Fc region receptor II-a [K06472]
Fcgr2b (127223559): low affinity immunoglobulin gamma Fc region receptor II-b isoform X1 [K12560]
127223278: low affinity immunoglobulin gamma Fc region receptor III-A [K06463]
Trem2 (127236626): triggering receptor expressed on myeloid cells 2 [K14378]
127233070: LOW QUALITY PROTEIN: signal-regulatory protein beta-1-like [K06551]
Sirpa (127221271): tyrosine-protein phosphatase non-receptor type substrate 1 [K06551]
Tyrobp (127238750): TYRO protein tyrosine kinase-binding protein [K07992]
Syk (127229235): tyrosine-protein kinase SYK [K05855; EC 2.7.10.2]
Blnk (127233357): B-cell linker protein [K07371]
Lcp2 (127219433): lymphocyte cytosolic protein 2 [K07361]
Plcg2 (127234658): 1-phosphatidylinositol 4,5-bisphosphate phosphodiesterase gamma-2 [K05859; EC 3.1.4.11]
Itpr1 (127236214): inositol 1,4,5-trisphosphate receptor type 1 isoform X1 [K04958]
Itpr2 (127213143): inositol 1,4,5-trisphosphate receptor type 2 [K04959]
Itpr3 (127224232): inositol 1,4,5-trisphosphate receptor type 3 isoform X1 [K04960]
Atp2a1 (127228318): sarcoplasmic/endoplasmic reticulum calcium ATPase 1 isoform X1 [K05853; EC 7.2.2.10]
Atp2a2 (127216072): sarcoplasmic/endoplasmic reticulum calcium ATPase 2 [K05853; EC 7.2.2.10]
Atp2a3 (127218952): sarcoplasmic/endoplasmic reticulum calcium ATPase 3 [K05853; EC 7.2.2.10]
Tmem64 (127231982): transmembrane protein 64 [K26770]
Ppp3ca (127222969): protein phosphatase 3 catalytic subunit alpha isoform X1 [K04348; EC 3.1.3.16]
Ppp3cc (127230207): serine/threonine-protein phosphatase 2B catalytic subunit gamma isoform isoform X1 [K04348; EC 3.1.3.16]
Ppp3cb (127214138): serine/threonine-protein phosphatase 2B catalytic subunit beta isoform isoform X1 [K04348; EC 3.1.3.16]
Ppp3r2 (127224691): calcineurin subunit B type 2 [K06268]
Ppp3r1 (127233971): calcineurin subunit B type 1 [K06268]
Camk4 (127235144): calcium/calmodulin-dependent protein kinase type IV isoform X1 [K05869; EC 2.7.11.17]
Creb1 (127226375): cyclic AMP-responsive element-binding protein 1 isoform X1 [K05870]
Spi1 (127222253): transcription factor PU.1 isoform X1 [K09438]
Mitf (127236072): microphthalmia-associated transcription factor isoform X1 [K09455]
Ctsk (127232730): cathepsin K [K01371; EC 3.4.22.38]
Acp5 (127231328): tartrate-resistant acid phosphatase type 5 [K14379; EC 3.1.3.2]
Calcr (127216498): calcitonin receptor [K04576]
Itgb3 (127217777): integrin beta-3 [K06493]
Pparg (127236259): peroxisome proliferator-activated receptor gamma isoform X1 [K08530]
Ifnar1 (127227514): interferon alpha/beta receptor 1 isoform X1 [K05130]
Ifnar2 (127227512): interferon alpha/beta receptor 2 [K05131]
Jak1 (127224978): tyrosine-protein kinase JAK1 [K11217; EC 2.7.10.2]
Tyk2 (127231265): non-receptor tyrosine-protein kinase TYK2 isoform X1 [K11219; EC 2.7.10.2]
Stat2 (127215637): signal transducer and activator of transcription 2 [K11221]
Irf9 (127230369): interferon regulatory factor 9 [K04693]
127223018: LOW QUALITY PROTEIN: suppressor of cytokine signaling 1-like [K04694]
Socs1 (127219667): LOW QUALITY PROTEIN: suppressor of cytokine signaling 1 [K04694]
Socs3 (127219795): suppressor of cytokine signaling 3 [K04696]
Gab2 (127227914): GRB2-associated-binding protein 2 [K08091]
Fhl2 (127236544): four and a half LIM domains protein 2 [K14380]
Cyld (127229986): ubiquitin carboxyl-terminal hydrolase CYLD isoform X1 [K08601; EC 3.4.19.12]
Sqstm1 (127219353): sequestosome-1 isoform X1 [K14381]

Compounds on the reference map, across all species:
Hydrogen peroxide; Calcium cation; D-myo-Inositol 1,4,5-trisphosphate

Related pathways:
MAPK signaling pathway; Calcium signaling pathway; NF-kappa B signaling pathway; PI3K-Akt signaling pathway; JAK-STAT signaling pathway
